Biotin biosynthesis in Parafrankia soli

Class: Cofactor biosynthesis. Proteins placed by automatic annotation (unreviewed entries).

Sub-pathway: 7,8-diaminononanoate from 8-amino-7-oxononanoate (SAM route)
Step 1 of 1: adenosylmethionine--8-amino-7-oxononanoate transaminase (EC 2.6.1.62). Genes: bioA (BBK14_19340, A0A1S1Q3T3)
  (8S)-8-amino-7-oxononanoate + S-adenosyl-L-methionine = S-adenosyl-4-methylsulfanyl-2-oxobutanoate + (7R,8S)-7,8-diammoniononanoate [RHEA:16861]

Sub-pathway: biotin from 7,8-diaminononanoate
Step 1 of 2: dethiobiotin synthase (EC 6.3.3.3). Genes: bioD (BBK14_01305, A0A1S1RM80)
  (7R,8S)-7,8-diammoniononanoate + CO2 + ATP = (4R,5S)-dethiobiotin + ADP + phosphate + 3 H(+) [RHEA:15805]
Step 2 of 2: biotin synthase (EC 2.8.1.6). Genes: bioB (BBK14_01300, A0A1S1RL81)
  (4R,5S)-dethiobiotin + (sulfur carrier)-SH + 2 reduced [2Fe-2S]-[ferredoxin] + 2 S-adenosyl-L-methionine = (sulfur carrier)-H + biotin + 2 5'-deoxyadenosine + 2 L-methionine + 2 oxidized [2Fe-2S]-[ferredoxin] [RHEA:22060]
